L-histidine degradation into L-glutamate in Drymodes brunneopygia

Class: Amino-acid degradation. Proteins placed by automatic annotation (unreviewed entries).

Other members. Genes: Ftcd (DRYBRU_R11359, A0A7L3KAF0)
